7,8-dihydroneopterin triphosphate biosynthesis in Noviherbaspirillum autotrophicum

Class: Cofactor biosynthesis. Proteins placed by automatic annotation (unreviewed entries).

Sub-pathway: 7,8-dihydroneopterin triphosphate from GTP
Step 1 of 1: GTP cyclohydrolase I (EC 3.5.4.16). Genes: folE2 (TSA66_10920, A0A0C1YL30), folE2 (TSA66_10970, A0A0C1YL43), folE (TSA66_23840, A0A0C1YRB4)
  GTP + H2O = 7,8-dihydroneopterin 3'-triphosphate + formate + H(+) [RHEA:17473]
